One subsystem of EMBL GEMs Virgibacillus dakarensis Marseille P3469, a genome-scale metabolic model of Virgibacillus dakarensis Marseille P3469: 13 reactions and 17 genes.
The model file names no subsystems; reactions are grouped by the subsystem or pathway that their identifiers have in BiGG, VMH, KEGG or MetaCyc, so a group may be only a fragment of its pathway.

1. Fumarase, EC 4.2.1.2
   Fumarate + H2O <=> L-Malate  (cytosol)
   Genes: WP_088049641.1

2. Malate dehydrogenase, EC 1.1.1.37
   L-Malate + NAD+ <=> H+ + NADH + Oxaloacetate  (cytosol)
   Genes: WP_088050842.1

3. Citrate synthase, EC 2.3.3.3
   Acetyl-CoA + H2O + Oxaloacetate => Citrate + CoA + H+  (cytosol)
   Genes: WP_088050382.1 or WP_088050844.1

4. Aconitase, EC 4.2.1.3
   Citrate <=> Isocitrate  (cytosol)
   Genes: WP_088050294.1

5. Aconitase (half-reaction B, Isocitrate hydro-lyase), EC 4.2.1.3
   Cis-Aconitate + H2O <=> Isocitrate  (cytosol)
   Genes: WP_088051219.1

6. Isocitrate dehydrogenase (NADP), EC 1.1.1.42
   Isocitrate + NADP+ <=> 2-Oxoglutarate + CO2 + NADPH  (cytosol)
   Genes: WP_088050843.1

7. 2-Oxogluterate dehydrogenase, EC 2.3.1.61
   2-Oxoglutarate + CoA + NAD+ => CO2 + NADH + Succinyl-CoA  (cytosol)
   Genes: WP_088049596.1 and WP_088049597.1 and WP_088050030.1

8. Succinyl-CoA synthetase (ADP-forming), EC 6.2.1.5
   ATP + CoA + Succinate <=> ADP + Phosphate + Succinyl-CoA  (cytosol)
   Genes: WP_088050178.1 and WP_088050179.1

9. 2 oxoglutarate decarboxylase, EC 4.1.1.71
   2-Oxoglutarate + H+ => CO2 + Succinic semialdehyde  (cytosol)
   Genes: WP_088053140.1

10. Aconitase (half-reaction A, Citrate hydro-lyase), EC 4.2.1.3
   Citrate <=> Cis-Aconitate + H2O  (cytosol)
   Genes: WP_088051219.1

11. Malate dehydrogenase (ubiquinone 8 as acceptor)
   L-Malate + Ubiquinone-8 => Oxaloacetate + Ubiquinol-8  (cytosol)
   Genes: WP_088049749.1

12. Malate dehydrogenase (menaquinone 8 as acceptor)
   L-Malate + Menaquinone 8 => Menaquinol 8 + Oxaloacetate  (cytosol)
   Genes: WP_088049749.1

13. Succinate dehydrogenase, EC 1.3.5.1
   FADH2 + Fumarate => FAD + Succinate  (cytosol)
   Genes: WP_088050800.1 and WP_088050801.1 and WP_088050802.1

Genes: WP_088050294.1, WP_088051219.1, WP_088049596.1, WP_088049597.1, WP_088050030.1, WP_088050382.1, WP_088050844.1, WP_088049641.1, WP_088050843.1, WP_088050842.1, WP_088049749.1, WP_088053140.1, WP_088050800.1, WP_088050801.1, WP_088050802.1, WP_088050178.1, WP_088050179.1

Subsystem: Citric Acid Cycle